MapMan bin: Protein biosynthesis > aminoacyl-tRNA synthetase activities > glutamine-tRNA ligase
Species: Cenchrus purpureus
Database: MapMan bin assignment (PLAZA 5.0)
Identifier: 17.2.6
Parent bin: Protein biosynthesis > aminoacyl-tRNA synthetase activities

Genes assigned to this bin (5):
GWHGAORA004246 GWHGAORA041047 GWHGAORA033911 GWHGAORA004215 GWHGAORA039161
